# Valine, leucine and isoleucine biosynthesis - Anaerobutyricum hallii
KEGG pathway ehl00290
Organism: Anaerobutyricum hallii (Prokaryotes > Bacteria > Clostridia > Anaerobutyricum)
Genes are placed on KEGG's reference pathway by orthology. The organism may not use every step.
Class: Metabolism > Amino acid metabolism

## Valine/isoleucine biosynthesis, pyruvate => valine / 2-oxobutanoate => isoleucine (module M00019, complete in this genome)
(1) Pyruvate => (S)-2-Acetolactate. (S)-2-Acetolactate + CO2 <=> 2 Pyruvate (R00226, EC 2.2.1.6). Catalysed by acetolactate synthase I/II/III large subunit: EHLA_1867, EHLA_2298; acetolactate synthase I/III small subunit: EHLA_2297, EHLA_1295.
(2) (S)-2-Acetolactate <=> 3-Hydroxy-3-methyl-2-oxobutanoic acid (R05071, EC 1.1.1.86). Catalysed by ketol-acid reductoisomerase: EHLA_1296.
(3) 3-Hydroxy-3-methyl-2-oxobutanoic acid <=> (R)-2,3-Dihydroxy-3-methylbutanoate. (R)-2,3-Dihydroxy-3-methylbutanoate + NADP+ <=> 3-Hydroxy-3-methyl-2-oxobutanoic acid + NADPH + H+ (R04440, EC 1.1.1.86). Catalysed by ketol-acid reductoisomerase: EHLA_1296.
- Alternative to steps 2-3: (S)-2-Acetolactate => (R)-2,3-Dihydroxy-3-methylbutanoate. (R)-2,3-Dihydroxy-3-methylbutanoate + NADP+ <=> (S)-2-Acetolactate + NADPH + H+ (R04439, EC 1.1.1.86). Catalysed by ketol-acid reductoisomerase: EHLA_1296.
(4) (R)-2,3-Dihydroxy-3-methylbutanoate => 3-Methyl-2-oxobutanoic acid. (R)-2,3-Dihydroxy-3-methylbutanoate <=> 3-Methyl-2-oxobutanoic acid + H2O (R04441, EC 4.2.1.9). Catalysed by dihydroxy-acid dehydratase: EHLA_1868.
(5) 3-Methyl-2-oxobutanoic acid => L-Valine. L-Valine + 2-Oxoglutarate <=> 3-Methyl-2-oxobutanoic acid + L-Glutamate (R01214, EC 2.6.1.42). Catalysed by branched-chain amino acid aminotransferase: EHLA_0381.
(6) New starting compound: 2-Oxobutanoate => (S)-2-Aceto-2-hydroxybutanoate. Pyruvate + 2-Oxobutanoate <=> (S)-2-Aceto-2-hydroxybutanoate + CO2 (R08648, EC 2.2.1.6). Catalysed by acetolactate synthase I/II/III large subunit: EHLA_1867, EHLA_2298; acetolactate synthase I/III small subunit: EHLA_2297, EHLA_1295.
(7) (S)-2-Aceto-2-hydroxybutanoate <=> (R)-3-Hydroxy-3-methyl-2-oxopentanoate (R05069, EC 1.1.1.86). Catalysed by ketol-acid reductoisomerase: EHLA_1296.
(8) (R)-3-Hydroxy-3-methyl-2-oxopentanoate <=> (R)-2,3-Dihydroxy-3-methylpentanoate. (R)-2,3-Dihydroxy-3-methylpentanoate + NADP+ <=> (R)-3-Hydroxy-3-methyl-2-oxopentanoate + NADPH + H+ (R05068, EC 1.1.1.86). Catalysed by ketol-acid reductoisomerase: EHLA_1296.
(9) (R)-2,3-Dihydroxy-3-methylpentanoate => (S)-3-Methyl-2-oxopentanoic acid. (R)-2,3-Dihydroxy-3-methylpentanoate <=> (S)-3-Methyl-2-oxopentanoic acid + H2O (R05070, EC 4.2.1.9). Catalysed by dihydroxy-acid dehydratase: EHLA_1868.
(10) (S)-3-Methyl-2-oxopentanoic acid => L-Isoleucine. L-Isoleucine + 2-Oxoglutarate <=> (S)-3-Methyl-2-oxopentanoic acid + L-Glutamate (R02199, EC 2.6.1.42). Catalysed by branched-chain amino acid aminotransferase: EHLA_0381.

## Leucine biosynthesis, 2-oxoisovalerate => 2-oxoisocaproate (module M00432, complete in this genome)
(1) 3-Methyl-2-oxobutanoic acid + Acetyl-CoA => alpha-Isopropylmalate. alpha-Isopropylmalate + CoA <=> Acetyl-CoA + 3-Methyl-2-oxobutanoic acid + H2O (R01213, EC 2.3.3.13). Catalysed by 2-isopropylmalate synthase: EHLA_1738.
(2) alpha-Isopropylmalate <=> (2R,3S)-3-Isopropylmalate. alpha-Isopropylmalate <=> 2-Isopropylmaleate + H2O (R03968, EC 4.2.1.33). Catalysed by 3-isopropylmalate/(R)-2-methylmalate dehydratase large subunit: EHLA_0794, EHLA_0796; 3-isopropylmalate/(R)-2-methylmalate dehydratase small subunit: EHLA_0793, EHLA_0795. Then: (2R,3S)-3-Isopropylmalate <=> 2-Isopropylmaleate + H2O (R04001, EC 4.2.1.33). Catalysed by 3-isopropylmalate/(R)-2-methylmalate dehydratase large subunit: EHLA_0794, EHLA_0796; 3-isopropylmalate/(R)-2-methylmalate dehydratase small subunit: EHLA_0793, EHLA_0795.
(3) (2R,3S)-3-Isopropylmalate => 4-Methyl-2-oxopentanoate. (2R,3S)-3-Isopropylmalate + NAD+ <=> (2S)-2-Isopropyl-3-oxosuccinate + NADH + H+ (R04426, EC 1.1.1.85). Catalysed by 3-isopropylmalate dehydrogenase: EHLA_1869. Then: 4-Methyl-2-oxopentanoate + CO2 <=> (2S)-2-Isopropyl-3-oxosuccinate (R01652). Non-enzymatic.

## Isoleucine biosynthesis, pyruvate => 2-oxobutanoate (module M00535, partly present)
(1) Pyruvate => (R)-2-Methylmalate. Reaction R07399. No gene is listed for this step.
(2) (R)-2-Methylmalate => 2-Methylmaleate. (R)-2-Methylmalate <=> 2-Methylmaleate + H2O (R03896, EC 4.2.1.35). Catalysed by 3-isopropylmalate/(R)-2-methylmalate dehydratase large subunit: EHLA_0794, EHLA_0796; 3-isopropylmalate/(R)-2-methylmalate dehydratase small subunit: EHLA_0793, EHLA_0795.
(3) 2-Methylmaleate => D-erythro-3-Methylmalate. 2-Methylmaleate + H2O <=> D-erythro-3-Methylmalate (R03898, EC 4.2.1.35). Catalysed by 3-isopropylmalate/(R)-2-methylmalate dehydratase large subunit: EHLA_0794, EHLA_0796; 3-isopropylmalate/(R)-2-methylmalate dehydratase small subunit: EHLA_0793, EHLA_0795.
(4) D-erythro-3-Methylmalate => 2-Oxobutanoate. 2-Oxobutanoate + CO2 + NADH + H+ <=> D-erythro-3-Methylmalate + NAD+ (R00994, EC 1.1.1.85). Catalysed by 3-isopropylmalate dehydrogenase: EHLA_1869.

## Further reactions
- L-Threonine => 2-Oxobutanoate. L-Threonine <=> 2-Oxobutanoate + Ammonia (R00996, EC 4.3.1.19). Catalysed by threonine dehydratase: EHLA_1228.
- 3-Methyl-2-oxobutanoic acid <=> L-Valine. L-Valine + Pyruvate <=> 3-Methyl-2-oxobutanoic acid + L-Alanine (R01215, EC 2.6.1.66). Catalysed by alanine-synthesizing transaminase: EHLA_1381.
- L-Leucine <=> 4-Methyl-2-oxopentanoate. L-Leucine + 2-Oxoglutarate <=> 4-Methyl-2-oxopentanoate + L-Glutamate (R01090, EC 2.6.1.42). Catalysed by branched-chain amino acid aminotransferase: EHLA_0381.

## Modules complete in this genome
- Valine/isoleucine biosynthesis, pyruvate => valine / 2-oxobutanoate => isoleucine (M00019)
- Isoleucine biosynthesis, threonine => 2-oxobutanoate => isoleucine (M00570)
- Leucine biosynthesis, 2-oxoisovalerate => 2-oxoisocaproate (M00432)
